Methane metabolism - Schaalia meyeri
KEGG pathway amy00680
Organism: Schaalia meyeri (Prokaryotes > Bacteria > Actinomycetota > Schaalia)
Genes are placed on KEGG's reference pathway by orthology. The organism may not use every step.
Class: Metabolism > Energy metabolism

Methane is metabolized principally by methanotrophs and methanogens in the global carbon cycle. Methanotrophs consume methane as the only source of carbon, while methanogens produce methane as a metabolic byproduct. Methylotrophs, which are microorganisms that can obtain energy for growth by oxidizing one-carbon compounds, such as methanol and methane, are situated between methanotrophs and methanogens. Methanogens can obtain energy for growth by converting a limited number of substrates to methane under anaerobic conditions. Three types of methanogenic pathways are known: CO2 to methane, methanol to methane, and acetate to methane. Methanogens use 2-mercaptoethanesulfonate (CoM; coenzyme M) as the terminal methyl carrier in methanogenesis and have four enzymes for CoM biosynthesis. Coenzyme B-Coenzyme M heterodisulfide reductase (Hdr), requiring for the final reaction steps of methanogenic pathway, is divided into two types: cytoplasmic HdrABC in most methanogens and membrane-bound HdrED in Methanosarcina species. In methanotrophs and methyltrophs methane is oxidized to form formaldehyde, which is at the diverging point for further oxidation to CO2 for energy source and assimilation for biosynthesis. There are three pathways that convert formaldehyde to C2 or C3 compounds: serine pathway, ribulose monophosphate pathway, and xylulose monophosphate pathway. The first two pathways are found in prokaryotes and the third is found in yeast. As a special case of methylotrophs, various amines can be used as carbon sources in trimethylamine metabolism.

Serine biosynthesis, glycerate-3P => serine (module M00020, partly present)
Step 1: 3-Phospho-D-glycerate => 3-Phosphonooxypyruvate. Reaction R01513. No gene is listed for this step.
Step 2: 3-Phosphonooxypyruvate => O-Phospho-L-serine. O-Phospho-L-serine + 2-Oxoglutarate <=> 3-Phosphonooxypyruvate + L-Glutamate (R04173, EC 2.6.1.52). Catalysed by phosphoserine aminotransferase: ADJ76_00215.
Step 3: O-Phospho-L-serine => L-Serine. O-Phospho-L-serine + H2O <=> L-Serine + Orthophosphate (R00582, EC 3.1.3.3). Catalysed by phosphoserine phosphatase: ADJ76_02660.

Formaldehyde assimilation, ribulose monophosphate pathway (module M00345, partly present)
Step 1: D-Ribulose 5-phosphate + Formaldehyde => D-arabino-Hex-3-ulose 6-phosphate. Reaction R05338. No gene is listed for this step.
Step 2: D-arabino-Hex-3-ulose 6-phosphate => D-Fructose 6-phosphate. Reaction R05339. No gene is listed for this step.
Step 3: D-Fructose 6-phosphate => D-Fructose 1,6-bisphosphate. ATP + D-Fructose 6-phosphate <=> ADP + D-Fructose 1,6-bisphosphate (R00756, EC 2.7.1.11). Catalysed by 6-phosphofructokinase 1: ADJ76_00810.
Step 4: D-Fructose 1,6-bisphosphate <=> D-Glyceraldehyde 3-phosphate. D-Fructose 1,6-bisphosphate <=> Glycerone phosphate + D-Glyceraldehyde 3-phosphate (R01068, EC 4.1.2.13). Catalysed by fructose-bisphosphate aldolase, class II: ADJ76_00050.

Further reactions
* Glycine => L-Serine. 5,10-Methylenetetrahydrofolate + Glycine + H2O <=> Tetrahydrofolate + L-Serine (R00945, EC 2.1.2.1). Catalysed by glycine hydroxymethyltransferase: ADJ76_01005.
* 2-Phospho-D-glycerate <=> Phosphoenolpyruvate. 2-Phospho-D-glycerate <=> Phosphoenolpyruvate + H2O (R00658, EC 4.2.1.11). Catalysed by enolase 1/2/3: eno (ADJ76_01050).
* Oxaloacetate => (S)-Malate. (S)-Malate + NAD+ <=> Oxaloacetate + NADH + H+ (R00342, EC 1.1.1.37). Catalysed by malate dehydrogenase: ADJ76_00935.
* Acetate <=> Acetyl phosphate. ATP + Acetate <=> ADP + Acetyl phosphate (R00315, EC 2.7.2.1). Catalysed by acetate kinase: ADJ76_00795.
* Acetyl phosphate <=> Acetyl-CoA. Acetyl-CoA + Orthophosphate <=> CoA + Acetyl phosphate (R00230, EC 2.3.1.8). Catalysed by phosphate acetyltransferase: ADJ76_00800.
* (2R)-3-Sulfolactate => 3-Sulfopyruvate. (2R)-3-Sulfolactate + NAD+ <=> 3-Sulfopyruvate + NADH + H+ (R07136, EC 1.1.1.37). Catalysed by malate dehydrogenase: ADJ76_00935.
* L-Serine => 5,10-Methylenetetrahydromethanopterin. L-Serine + 5,6,7,8-Tetrahydromethanopterin <=> 5,10-Methylenetetrahydromethanopterin + Glycine + H2O (R09099, EC 2.1.2.1). Catalysed by glycine hydroxymethyltransferase: ADJ76_01005.
* 2-Phospho-D-glycerate <=> 3-Phospho-D-glycerate (R01518, EC 5.4.2.11). Catalysed by 2,3-bisphosphoglycerate-dependent phosphoglycerate mutase: gpmA (ADJ76_06750).
